Organism: Bizionia myxarmorum. Proteins placed by automatic annotation (unreviewed entries).

Sub-pathway: heme O from protoheme
Step 1 of 1: heme o synthase (EC 2.5.1.141). Genes: cyoE (ES674_01030, A0A5D0RBX4)
  heme b + (2E,6E)-farnesyl diphosphate + H2O = Fe(II)-heme o + diphosphate [RHEA:28070]

Pathway: heme O biosynthesis (porphyrin-containing compound metabolism) in Bizionia myxarmorum.
